Organism: Mycobacterium sherrisii. Proteins placed by automatic annotation (unreviewed entries).

Sub-pathway: D-alanine from L-alanine
Step 1 of 1: alanine racemase (EC 5.1.1.1). Genes: BHQ21_04510 (A0A1E3T4Q0)
  L-alanine = D-alanine [RHEA:20249]

Pathway: D-alanine biosynthesis (amino-acid biosynthesis) in Mycobacterium sherrisii.
